Attachment of GPI anchor to uPAR

Organism: Canis familiaris
Source: Reactome R-CFA-162791; GO: attachment of GPI anchor to protein (GO:0016255)

Inferred computationally, by protein orthology, from the curated human pathway; names of forms and residue numbers follow that pathway's proteins.

Parent pathway: Post-translational modification: synthesis of GPI-anchored proteins

References, PMID: 1846368

Steps in order:

Step 1: uPAR precursor + acyl-GPI -> uPAR-acyl-GPI + uPAR propeptide
(ethanolamineP) mannose (a1-2) (ethanolamineP) mannose (a1-6) (ethanolamineP) mannose (a1-4) glucosaminyl-acyl-PI [lumenal side of endoplasmic reticulum membrane] + PLAUR(23-335) homologue A0A8I3N466 [endoplasmic reticulum membrane] -> PLAUR(306-335) homologue A0A8I3N466 [endoplasmic reticulum lumen] + A0A8I3N466 {glycine amide at 305} [endoplasmic reticulum membrane]
Catalyst: GPI transamidase [endoplasmic reticulum membrane], GPI-anchor transamidase activity (active unit: PIGK) (EC 3)
Where:
  GPI transamidase = complex of PIGK, PIGT, PIGS, GPAA1 (CYC1), PIGU
References, PMID: 11483512, 9356492, 12802054
Next: step 2

Step 2: uPAR-acyl-GPI + H2O -> uPAR + long-chain fatty acid
A0A8I3N466 {glycine amide at 305} [endoplasmic reticulum membrane] + H2O [endoplasmic reticulum lumen] -> A0A8I3N466 [endoplasmic reticulum membrane] + LCFA(-) [endoplasmic reticulum membrane]
Catalyst: PGAP1 [endoplasmic reticulum membrane], hydrolase activity, acting on ester bonds (EC 3.1)
Where:
  LCFA(-) = long-chain fatty acid anion
References, PMID: 14734546

Members (7): A0A8I3N466, CYC1, PGAP1, PIGK, PIGS, PIGT, PIGU